# Taurine and hypotaurine metabolism - Pseudooceanicola spongiae
KEGG pathway pshq00430
Organism: Pseudooceanicola spongiae (Prokaryotes > Bacteria > Alphaproteobacteria > Pseudooceanicola)
Genes are placed on KEGG's reference pathway by orthology. The organism may not use every step.
Class: Metabolism > Metabolism of other amino acids

## Phosphate acetyltransferase-acetate kinase pathway, acetyl-CoA => acetate (module M00579, complete in this genome)
1) Acetyl-CoA <=> Acetyl phosphate. Acetyl-CoA + Orthophosphate <=> CoA + Acetyl phosphate (R00230, EC 2.3.1.8). Catalysed by phosphate acetyltransferase: F3W81_15625.
2) Acetyl phosphate <=> Acetate. ATP + Acetate <=> ADP + Acetyl phosphate (R00315, EC 2.7.2.1). Catalysed by acetate kinase: F3W81_15630.

## Further reactions
- Taurine => 5-L-Glutamyl-taurine. (5-L-Glutamyl)-peptide + Taurine <=> Peptide + 5-L-Glutamyl-taurine (R01687, EC 2.3.2.2). Catalysed by gamma-glutamyltranspeptidase / glutathione hydrolase: ggt (F3W81_00455), F3W81_16150.
- Taurine + Pyruvate <=> Sulfoacetaldehyde + L-Alanine (R05652, EC 2.6.1.77). Catalysed by taurine-pyruvate aminotransferase: F3W81_15520, F3W81_16595.
- L-Alanine <=> Pyruvate. L-Alanine + NAD+ + H2O <=> Pyruvate + Ammonia + NADH + H+ (R00396, EC 1.4.1.1). Catalysed by alanine dehydrogenase: ald (F3W81_17235).

## Modules complete in this genome
- Phosphate acetyltransferase-acetate kinase pathway, acetyl-CoA => acetate (M00579)
